# Folate transport and metabolism - Serratia inhibens
KEGG pathway sply04981
Organism: Serratia inhibens (Prokaryotes > Bacteria > Enterobacteria > Serratia)
Projected from a reference pathway through KEGG orthologs, so not all of it need apply to this organism.
Class: Organismal Systems > Digestive system

[Genes]
* folA_1 (Q5A_003095): Dihydrofolate reductase [K00287; EC 1.5.1.3]
* mmuM (Q5A_018345): homocysteine S-methyltransferase [K00547; EC 2.1.1.10]
* metH (Q5A_023390): 5-methyltetrahydrofolate--homocysteine methyltransferase [K00548; EC 2.1.1.13]
* thyA (Q5A_020170): Thymidylate synthase [K00560; EC 2.1.1.45]
* glyA (Q5A_019220): Serine hydroxymethyltransferase [K00600; EC 2.1.2.1]
* ygfA (Q5A_020825): 5-formyltetrahydrofolate cyclo-ligase [K01934; EC 6.3.3.2]
